L4mf_union_c (haecon-GEM): genome-scale metabolic model of Haemonchus contortus

The model has 653 reactions, 652 metabolites and 375 genes. Metabolites by compartment: cytosol 317, mitochondria 148, extracellular 118, endoplasmic reticulum 40, nucleus 15, peroxisome 12, lysosome 1, inner mitochondria 1.

Subsystems (reactions, genes):
- Extracellular transport: 120, 34
- Exchange/demand reactions: 108, 0
- Mitochondrial transport: 50, 25
- Retinol metabolism: 40, 18
- Aminoacyl-tRNA biosynthesis: 20, 20
- Nucleotide metabolism: 16, 50
- Vitamin D metabolism: 16, 5
- Vitamin E metabolism: 15, 19
- Fatty acid oxidation: 15, 10
- Endoplasmic reticular transport: 14, 0
- Purine metabolism: 13, 17
- Nuclear transport: 13, 23
- Fatty acid biosynthesis (even-chain): 12, 4
- Glycerophospholipid metabolism: 12, 20
- Beta oxidation of di-unsaturated fatty acids (n-6) (mitochondrial): 11, 9
- Pyrimidine metabolism: 10, 12
- Carnitine shuttle (cytosolic): 9, 1
- Peroxisomal transport: 9, 0
- Beta oxidation of unsaturated fatty acids (n-7) (mitochondrial): 9, 11
- Arginine and proline metabolism: 8, 6
- Fatty acid biosynthesis: 8, 7
- Glycolysis / Gluconeogenesis: 7, 12
- Tricarboxylic acid cycle and glyoxylate/dicarboxylate metabolism: 7, 13
- Omega-6 fatty acid metabolism: 7, 11
- Beta oxidation of even-chain fatty acids (mitochondrial): 7, 9
- Oxidative phosphorylation: 6, 38
- Porphyrin metabolism: 6, 2
- Artificial reactions: 6, 0
- Folate metabolism: 5, 1
- Pentose phosphate pathway: 4, 4
- Glycine, serine and threonine metabolism: 4, 6
- Carnitine shuttle (endoplasmic reticular): 4, 2
- Acylglycerides metabolism: 4, 14
- Nicotinate and nicotinamide metabolism: 4, 2
- Miscellaneous: 4, 3
- Alanine, aspartate and glutamate metabolism: 3, 3
- Cysteine and methionine metabolism: 3, 1
- ROS detoxification: 3, 3
- Lipoic acid metabolism: 3, 3
- Carnitine shuttle (mitochondrial): 3, 5
- Sphingolipid metabolism: 3, 4
- Glycerolipid metabolism: 3, 7
- Ether lipid metabolism: 3, 5
- Ascorbate and aldarate metabolism: 3, 3
- Vitamin B12 metabolism: 3, 2
- Valine, leucine, and isoleucine metabolism: 2, 2
- Vitamin A metabolism: 2, 0
- C5-branched dibasic acid metabolism: 2, 4
- Phenylalanine, tyrosine and tryptophan biosynthesis: 1, 3
- Protein assembly: 1, 0
- Fatty acid elongation (even-chain): 1, 1
- Cholesterol biosynthesis 2: 1, 1
- Bile acid biosynthesis: 1, 1
- Intracellular transport: 1, 0
- Pool reactions: 1, 2
- Phenylalanine metabolism: 1, 2
- Steroid metabolism: 1, 1
- Histidine metabolism: 1, 0
- Lysine metabolism: 1, 0
- Reactions with no subsystem: 1, 0
- Thiamine metabolism: 1, 2
- Pyruvate metabolism: 1, 1

Biomass reaction Generic Human Biomass Reaction: 0.505626 alanine [cytosol] + 0.35926 arginine [cytosol] + 0.279425 asparagine [cytosol] + 0.352607 aspartate [cytosol] + 20.7045 ATP [cytosol] + 0.020401 cholesterol [cytosol] + 0.011658 CL pool [cytosol] + 0.039036 CTP [cytosol] + 0.046571 cysteine [cytosol] + 0.013183 dATP [nucleus] + 0.009442 dCTP [nucleus] + 0.009898 dGTP [nucleus] + 0.013091 dTTP [nucleus] + 0.385872 glutamate [cytosol] + 0.325996 glutamine [cytosol] + 0.538891 glycine [cytosol] + 0.036117 GTP [cytosol] + 20.6508 H2O [cytosol] + 0.126406 histidine [cytosol] + 0.286078 isoleucine [cytosol] + 0.545544 leucine [cytosol] + 0.592114 lysine [cytosol] + 0.153018 methionine [cytosol] + 0.154463 PC-LD pool [cytosol] + 0.055374 PE-LD pool [cytosol] + 0.259466 phenylalanine [cytosol] + 0.023315 PI pool [cytosol] + 0.412484 proline [cytosol] + 0.005829 PS-LD pool [cytosol] + 0.392525 serine [cytosol] + 0.017486 SM pool [cytosol] + 0.31269 threonine [cytosol] + 0.013306 tryptophan [cytosol] + 0.159671 tyrosine [cytosol] + 0.053446 UTP [cytosol] + 0.352607 valine [cytosol] + 0.002914 PG-CL pool [cytosol] => 20.6508 ADP [cytosol] + 20.6508 H+ [cytosol] + 20.6508 Pi [cytosol] + biomass [cytosol]